Tyrosine, Tryptophan, and Phenylalanine Metabolism in Rhizobium lusitanum P1 7
Subsystem of EMBL GEMs Rhizobium lusitanum P1 7, a genome-scale metabolic model of Rhizobium lusitanum P1 7. It holds 21 reactions and 30 genes.
The model file names no subsystems; reactions are grouped by the subsystem or pathway that their identifiers have in BiGG, VMH, KEGG or MetaCyc, so a group may be only a fragment of its pathway.

1. 3-deoxy-D-arabino-heptulosonate 7-phosphate synthetase, EC 2.5.1.54
   D-Erythrose 4-phosphate + H2O + Phosphoenolpyruvate → 2-Dehydro-3-deoxy-D-arabino-heptonate 7-phosphate + Phosphate  (cytosol)
   Genes: WP_037193533.1 or WP_037202438.1

2. 3-dehydroquinate synthase, EC 4.2.3.4
   2-Dehydro-3-deoxy-D-arabino-heptonate 7-phosphate → 3-Dehydroquinate + Phosphate  (cytosol)
   Genes: WP_092573221.1

3. 3-dehydroquinate dehydratase, irreversible, EC 4.2.1.10
   3-Dehydroquinate → 3-Dehydroshikimate + H2O  (cytosol)
   Genes: WP_034486834.1 or WP_037191196.1 or WP_037201947.1

4. Shikimate dehydrogenase, EC 1.1.1.282
   3-Dehydroshikimate + H+ + Nicotinamide adenine dinucleotide phosphate - reduced ⇌ Nicotinamide adenine dinucleotide phosphate + Shikimate  (cytosol)
   Genes: WP_037197371.1 or WP_092573060.1

5. Shikimate kinase, EC 2.7.1.71
   ATP + Shikimate → ADP + H+ + Shikimate 5-phosphate  (cytosol)
   Genes: WP_037196920.1

6. 3-phosphoshikimate 1-carboxyvinyltransferase, EC 2.5.1.19
   Phosphoenolpyruvate + Shikimate 5-phosphate ⇌ 5-O-(1-Carboxyvinyl)-3-phosphoshikimate + Phosphate  (cytosol)
   Genes: WP_092573023.1

7. Chorismate synthase, EC 4.2.3.5
   5-O-(1-Carboxyvinyl)-3-phosphoshikimate → Chorismate + Phosphate  (cytosol)
   Genes: WP_092572933.1

8. Anthranilate synthase, EC 4.1.3.27
   Chorismate + L-Glutamine → Anthranilate + L-Glutamate + H+ + Pyruvate  (cytosol)

9. Anthranilate phosphoribosyltransferase, EC 2.4.2.18
   Anthranilate + 5-Phospho-alpha-D-ribose 1-diphosphate → Diphosphate + N-(5-Phospho-D-ribosyl)anthranilate  (cytosol)
   Genes: WP_092573750.1

10. Phosphoribosylanthranilate isomerase (irreversible), EC 5.3.1.24
   N-(5-Phospho-D-ribosyl)anthranilate → 1-(2-Carboxyphenylamino)-1-deoxy-D-ribulose 5-phosphate  (cytosol)
   Genes: WP_037195560.1

11. Indole-3-glycerol-phosphate synthase, EC 4.1.1.48
   1-(2-Carboxyphenylamino)-1-deoxy-D-ribulose 5-phosphate + H+ → C'-(3-Indolyl)-glycerol 3-phosphate + CO2 + H2O  (cytosol)
   Genes: WP_092573751.1

12. Tryptophan synthase (indoleglycerol phosphate), EC 4.2.1.20
   C'-(3-Indolyl)-glycerol 3-phosphate + L-Serine → Glyceraldehyde 3-phosphate + H2O + L-Tryptophan  (cytosol)
   Genes: WP_037195558.1 and WP_092573050.1

13. Tryptophan synthase (indoleglycerol phosphate), EC 4.2.1.20
   C'-(3-Indolyl)-glycerol 3-phosphate → Glyceraldehyde 3-phosphate + Indole  (cytosol)
   Genes: WP_092573050.1

14. Tryptophan synthase (indole), EC 4.2.1.20
   Indole + L-Serine → H2O + L-Tryptophan  (cytosol)
   Genes: WP_037195558.1

15. Phenylalanine transaminase, EC 2.6.1.9
   2-Oxoglutarate + L-Phenylalanine ⇌ L-Glutamate + Phenylpyruvate  (cytosol)
   Genes: WP_004120061.1 or WP_037193669.1 or WP_037198112.1 or WP_037199473.1 or WP_047641031.1 or WP_051963385.1 or WP_092572844.1 or WP_092573225.1 or WP_092576254.1 or WP_092576572.1 or WP_092577329.1

16. Tyrosine transaminase, EC 2.6.1.1, 2.6.1.5, 2.6.1.57
   2-Oxoglutarate + L-Tyrosine ⇌ 3-(4-Hydroxyphenyl)pyruvate + L-Glutamate  (cytosol)
   Genes: WP_004120061.1 or WP_037199473.1 or WP_047641031.1 or WP_051963385.1 or WP_092572844.1 or WP_092573225.1 or WP_092576254.1 or WP_092576572.1 or WP_092577329.1

17. Indolepyruvate ferredoxin oxidoreductase (phenylpyvurate)
   Coenzyme A + Phenylpyruvate + Ferredoxin (oxidized form 4:2) ⇌ CO2 + H+ + Phenylacetyl-CoA + Ferredoxin (reduced form 4:2)  (cytosol)

18. Chorismate mutase, EC 5.4.99.5
   Chorismate → Prephenate  (cytosol)
   Genes: WP_034509068.1

19. Prephenate dehydrogenase, EC 1.3.1.12
   Nicotinamide adenine dinucleotide + Prephenate → 3-(4-Hydroxyphenyl)pyruvate + CO2 + Nicotinamide adenine dinucleotide - reduced  (cytosol)
   Genes: WP_034509068.1 or WP_092573226.1

20. Prephenate dehydratase, EC 4.2.1.91
   H+ + Prephenate → CO2 + H2O + Phenylpyruvate  (cytosol)
   Genes: WP_037199257.1

21. Quinate dehydrogenase, EC 1.1.1.282
   Nicotinamide adenine dinucleotide + Quinate ⇌ 3-Dehydroquinate + 2 H+ + Nicotinamide adenine dinucleotide - reduced  (cytosol)
   Genes: WP_037197371.1